Organism: Carica papaya
Source: MapMan bin assignment (PLAZA 5.0)

Genes assigned to this bin (2):
- Cpa.g.sc1199.2
- Cpa.g.sc39.120

MapMan bin: Cell cycle organisation > mitosis and meiosis > metaphase to anaphase transition > Anaphase-Promoting Complex/Cyclosome (APC/C)-dependent ubiquitination > activator protein (CDC20)
Identifier: 13.3.3.1.4
Parent bin: Cell cycle organisation > mitosis and meiosis > metaphase to anaphase transition > Anaphase-Promoting Complex/Cyclosome (APC/C)-dependent ubiquitination
